Organism: Mycobacterium talmoniae. Proteins placed by automatic annotation (unreviewed entries).

Other members. Genes: lspA (BKN37_18250, A0A1S1NAY4)

Pathway: lipoprotein biosynthesis (signal peptide cleavage) (protein modification) in Mycobacterium talmoniae.
